Thiamine metabolism in [Acidovorax] ebreus TPSY
Subsystem of KBase model GCF_000022305.1, a genome-scale metabolic model of [Acidovorax] ebreus TPSY. It holds 6 reactions and 6 genes.
The model file names no subsystems; reactions are grouped by the subsystem or pathway that their identifiers have in BiGG, VMH, KEGG or MetaCyc, so a group may be only a fragment of its pathway.

1. ATP:4-amino-5-hydroxymethyl-2-methylpyrimidine 5-phosphotransferase, EC 2.7.1.49
   ATP + Toxopyrimidine ⇌ ADP + H+ + 4-Amino-5-phosphomethyl-2-methylpyrimidine  (cytosol)
   Genes: DTPSY_RS14530 and DTPSY_RS09720

2. ATP:4-amino-2-methyl-5-phosphomethylpyrimidine phosphotransferase, EC 2.7.4.7
   ATP + H+ + 4-Amino-5-phosphomethyl-2-methylpyrimidine ⇌ ADP + 4-Amino-2-methyl-5-diphosphomethylpyrimidine  (cytosol)
   Genes: DTPSY_RS14530 and DTPSY_RS09720

3. 2-methyl-4-amino-5-hydroxymethylpyrimidine-diphosphate:4-methyl-5-(2-phosphoethyl)-thiazole 2-methyl-4-aminopyridine-5-methenyltransferase, EC 2.5.1.3
   4-Methyl-5--2-phosphoethyl-thiazole + 4-Amino-2-methyl-5-diphosphomethylpyrimidine ⇌ PPi + Thiamine phosphate  (cytosol)
   Genes: DTPSY_RS09740

4. ATP:thiamin-phosphate phosphotransferase, EC 2.7.4.16
   ATP + H+ + Thiamine phosphate ⇌ ADP + TPP  (cytosol)
   Genes: DTPSY_RS01710

5. glycine oxidase, EC 1.4.3.19
   Glycine → 3 H+ + Iminoglycine  (cytosol)
   Genes: DTPSY_RS09725

6. 1-Deoxy-D-xylulose-5-phosphate pyruvate-lyase (carboxylating), EC 2.2.1.7
   Pyruvate + H+ + Glyceraldehyde3-phosphate → CO2 + 1-deoxy-D-xylulose5-phosphate  (cytosol)
   Genes: DTPSY_RS04750

Genes: DTPSY_RS09740, DTPSY_RS14530, DTPSY_RS09720, DTPSY_RS09725, DTPSY_RS04750, DTPSY_RS01710